A KEGG organism pathway
Organism: Listeria innocua (serotype 6a) (Prokaryotes > Bacteria > Bacilli > Listeria)
Derived from the reference map by orthology, which does not show that the pathway is active here.

Genes
- rpoB: RNA polymerase (beta subunit) [K03043; EC 2.7.7.6]
- rpoC: RNA polymerase (beta' subunit) [K03046; EC 2.7.7.6]
- rpoA: highly similar to RNA polymerase (alpha subunit) [K03040; EC 2.7.7.6]
- lin1940: lin1940 [K03060; EC 2.7.7.6]
- lin2705: similar to B. subtilis RNA polymerase delta subunit [K03048]

The pathway described above: RNA polymerase - Listeria innocua (serotype 6a)
KEGG pathway lin03020
Class: Genetic Information Processing > Transcription
